Pathway: Vancomycin resistance - Sphingopyxis alaskensis
KEGG pathway sal01502
Organism: Sphingopyxis alaskensis (Prokaryotes > Bacteria > Alphaproteobacteria > Sphingopyxis)
The steps and any description are KEGG's general ones. This genome's genes are matched to them by orthology.
Class: Human Diseases > Drug resistance: antimicrobial

Vancomycin (VCM) is a glycopeptide antibiotic agent that inhibits the synthesis of peptidolgycan in the production of bacterial cell walls. It is active in most Gram-positive bacteria and acts by binding to the D-Ala-D-Ala C-terminus of pentapeptide, thus blocking the addition of subunits to the peptidoglycan backbone. The resistance to VCM was first described among enterococci in the late 1980s in Europe. Subsequently, vancomycin-resistant enteococci (VRE) have been observed in many countries. The genes encoding resistance are carried on plasmids that can tranfer themselves from cell to cell and on tranponsons that can jump from plamids to the chromosome. Up to now, at least six resistance operon types are characterized, namely VanA, VanB, VanC, VanD, VanE and VanG. The VanA and VanB operons are detected on plasmids or in the chromosome, whereas the rest are found in the chromosome. In addition, Streptomyces, which is non-pathogenic, non-glycopeptide-producing actinomycete, also shows high-level resistance to VCM. In Streptomyces, novel genes (vanK and vanJ) are characterized with no counterparts found in the resistance clusters of pathogenic bacteria. The expression of vancomycin resistance pathway is induced by the VanS-VanR two component system, and D-Ala-D-Lac or D-Ala-D-Ser dipsipeptides are formed in place of D-Ala-D-Ala dipeptide. Thus, VCM cannot bind to pentadepsipeptide[D-Lac] or pentadepsipeptide[D-Ser]. The D-Ala-D-Lac variation shows high levels of resistance to VCM, especially in VanA type, wheras the D-Ala-D-Ser variation shows low levels of resistance. The modified pepidoglycan can interact with cross-linking enzymes (PBPs), thus cell wall is successfully formed.

[Genes]
- Sala_1878: D-alanine--D-alanine ligase [K01921; EC 6.3.2.4]
- Sala_1227: alanine racemase [K01775; EC 5.1.1.1]
- Sala_1885: UDP-N-acetylmuramoyl-tripeptide--D-alanyl-D-alanine ligase [K01929; EC 6.3.2.10]
- Sala_1884: Phospho-N-acetylmuramoyl-pentapeptide-transferase [K01000; EC 2.7.8.13]
- Sala_1881: UDP-N-acetylglucosamine--N-acetylmuramyl-(pentapeptide) pyrophosphoryl-undecaprenol N-acetylglucosamine transferase [K02563; EC 2.4.1.227]
